Organism: Oryza sativa Japonica Group
Source: PlantRegMap
Method: promoter motif matches that lie in conserved elements or pass the FunTFBS conservation filter

Targets with a functional binding site (FunTFBS) (28):
LOC_Os12g06730 LOC_Os05g10630 LOC_Os03g48090 LOC_Os07g24200 LOC_Os10g13550 LOC_Os03g55164 LOC_Os11g42800 LOC_Os09g17760 LOC_Os10g14970 LOC_Os10g35020 LOC_Os05g28720 LOC_Os04g48440 LOC_Os06g02730 LOC_Os09g21510 LOC_Os03g18820 LOC_Os01g70670 LOC_Os09g20710 LOC_Os07g06800 LOC_Os06g17840 LOC_Os11g07300 LOC_Os04g48150 LOC_Os02g35320 LOC_Os09g04780 LOC_Os01g10320 LOC_Os03g29830
LOC_Os04g02330 LOC_Os09g08190 LOC_Os06g17390

Targets with a motif in a conserved element (152):
LOC_Os01g02139, LOC_Os01g04870, LOC_Os01g08700, LOC_Os01g12140, LOC_Os01g14510, LOC_Os01g20800, LOC_Os01g20840, LOC_Os01g24590, LOC_Os01g36610, LOC_Os01g46650, LOC_Os01g54750, LOC_Os01g56370, LOC_Os01g56630, LOC_Os01g58035, LOC_Os01g60780, LOC_Os01g65000, LOC_Os01g65360, LOC_Os01g65410, LOC_Os01g67200, LOC_Os01g73790, LOC_Os02g02950, LOC_Os02g03230, LOC_Os02g04490, LOC_Os02g05780, LOC_Os02g07130,
LOC_Os02g09670, LOC_Os02g17870, LOC_Os02g22710, LOC_Os02g24340, LOC_Os02g29530, LOC_Os02g38340, LOC_Os02g41780, LOC_Os02g43865, LOC_Os02g51390, LOC_Os02g51870, LOC_Os02g57170, LOC_Os02g57180, LOC_Os02g58010, LOC_Os03g03110, LOC_Os03g07340, LOC_Os03g10780, LOC_Os03g11690, LOC_Os03g13190, LOC_Os03g14100, LOC_Os03g14915, LOC_Os03g19480, LOC_Os03g26250, LOC_Os03g33060, LOC_Os03g52280, LOC_Os03g58280,
LOC_Os03g59180, LOC_Os03g60910, LOC_Os03g61280, LOC_Os03g61930, LOC_Os03g62090, LOC_Os03g62160, LOC_Os04g14140, LOC_Os04g14200, LOC_Os04g29469, LOC_Os04g32570, LOC_Os04g33620, LOC_Os04g33650, LOC_Os04g37650, LOC_Os04g40750, LOC_Os04g41020, LOC_Os04g51800, LOC_Os04g53670, LOC_Os04g55480, LOC_Os04g55570, LOC_Os04g56350, LOC_Os05g07670, LOC_Os05g07940, LOC_Os05g12380, LOC_Os05g14580, LOC_Os05g14800,
LOC_Os05g20970, LOC_Os05g32110, LOC_Os05g33310, LOC_Os05g39390, LOC_Os05g43880, LOC_Os05g48200, LOC_Os06g04889, LOC_Os06g08840, LOC_Os06g10330, LOC_Os06g10400, LOC_Os06g10950, LOC_Os06g12210, LOC_Os06g12660, LOC_Os06g12940, LOC_Os06g18980, LOC_Os06g33170, LOC_Os06g34890, LOC_Os06g41060, LOC_Os06g42210, LOC_Os06g48020, LOC_Os07g01440, LOC_Os07g02820, LOC_Os07g04150, LOC_Os07g16380, LOC_Os07g25540,
LOC_Os07g34740, LOC_Os07g37240, LOC_Os07g38720, LOC_Os07g46220, LOC_Os08g02890, LOC_Os08g06360, LOC_Os08g06380, LOC_Os08g07290, LOC_Os08g14360, LOC_Os08g14364, LOC_Os08g24300, LOC_Os08g28700, LOC_Os08g36700, LOC_Os09g01360, LOC_Os09g02530, LOC_Os09g04420, LOC_Os09g16090, LOC_Os09g24560, LOC_Os09g28410, LOC_Os09g29584, LOC_Os09g29970, LOC_Os09g32080, LOC_Os09g36090, LOC_Os09g36160, LOC_Os09g36690,
LOC_Os10g22800, LOC_Os10g25810, LOC_Os10g33850, LOC_Os10g33940, LOC_Os10g34350, LOC_Os10g36690, LOC_Os10g38170, LOC_Os11g02450, LOC_Os11g05290, LOC_Os11g05970, LOC_Os11g10330, LOC_Os11g18890, LOC_Os11g20600, LOC_Os11g26780, LOC_Os11g26870, LOC_Os11g27300, LOC_Os11g32280, LOC_Os11g35360, LOC_Os11g35850, LOC_Os11g39300, LOC_Os12g01420, LOC_Os12g02430, LOC_Os12g15180, LOC_Os12g16250, LOC_Os12g17080,
LOC_Os12g18210, LOC_Os12g44300

Regulon: LOC_Os10g41130 targets
Family: ERF
